Organism: Avicennia marina
Source: MapMan bin assignment (PLAZA 5.0)

Enoyl-CoA hydratase (1):
MSTRG.6738

Hydroxyacyl-CoA dehydrogenase (1):
MSTRG.346

3-ketoacyl-CoA thiolase (4):
MSTRG.21948 MSTRG.17544 MSTRG.18379 MSTRG.9833

Acetyl-CoA carboxylase (1):
MSTRG.944

MapMan bin: Secondary metabolism > phenolics > flavonoid biosynthesis > polyketide/acetate pathway
Identifier: 9.2.2.1
Parent bin: Secondary metabolism > phenolics > flavonoid biosynthesis
Child terms with annotated genes: Secondary metabolism > phenolics > flavonoid biosynthesis > polyketide/acetate pathway > enoyl-CoA hydratase (ECH) (1); Secondary metabolism > phenolics > flavonoid biosynthesis > polyketide/acetate pathway > hydroxyacyl-CoA dehydrogenase (HCD) (1); Secondary metabolism > phenolics > flavonoid biosynthesis > polyketide/acetate pathway > 3-ketoacyl-CoA thiolase (KAT) (4); Secondary metabolism > phenolics > flavonoid biosynthesis > polyketide/acetate pathway > acetyl-CoA carboxylase (ACC) (1)
